1,6-anhydro-N-acetylmuramate degradation in Cohnella herbarum

Class: Amino-sugar metabolism. Proteins placed by automatic annotation (unreviewed entries).

Member: anhydro-N-acetylmuramic acid kinase (EC 2.7.1.170). Genes: anmK (HH215_34350, A0A7Z2VR61)
  1,6-anhydro-N-acetyl-beta-muramate + ATP + H2O = N-acetyl-D-muramate 6-phosphate + ADP + H(+) [RHEA:24952]
